Arginine and proline metabolism in Sphingobacterium mizutaii DSM 11724
Subsystem of EMBL GEMs Sphingobacterium mizutaii DSM 11724, a genome-scale metabolic model of Sphingobacterium mizutaii DSM 11724. It holds 24 reactions and 20 genes.
The model file names no subsystems; reactions are grouped by the subsystem or pathway that their identifiers have in BiGG, VMH, KEGG or MetaCyc, so a group may be only a fragment of its pathway.

- N2-Acetyl-L-ornithine + H2O → Acetate + Ornithine in the cytosol. Acetylornithine deacetylase (EC 3.5.1.16), encoded by CKW03_RS16495.
- Carbamoyl phosphate + Ornithine ⇌ L-Citrulline + H+ + Phosphate in the cytosol. Ornithine carbamoyltransferase (EC 2.1.3.3), encoded by CKW03_RS16510.
- L-Aspartate + ATP + L-Citrulline → AMP + N(omega)-(L-Arginino)succinate + H+ + Diphosphate in the cytosol. Argininosuccinate synthase (EC 6.3.4.5), encoded by argG or argH.
- N(omega)-(L-Arginino)succinate ⇌ L-Arginine + Fumarate in the cytosol. Argininosuccinate lyase (EC 4.3.2.1), encoded by argH.
- L-Arginine + H+ → Agmatine + CO2 in the cytosol. Arginine decarboxylase (EC 4.1.1.19), encoded by CKW03_RS06265.
- Ornithine → Ammonium + L-Proline in the cytosol. Ornithine cyclodeaminase (EC 4.3.1.12), encoded by WP_093095243.1.
- FAD + L-Proline → 1-Pyrroline-5-carboxylate + FADH2 + H+ in the cytosol. Proline dehydrogenase (EC 1.5.99.8), encoded by CKW03_RS06760.
- 1-Pyrroline-5-carboxylate + 2 H2O + NAD+ → L-Glutamate + H+ + NADH in the cytosol. 1-pyrroline-5-carboxylate dehydrogenase (EC 1.5.1.12), encoded by CKW03_RS06760 or pruA.
- Acetyl-CoA + L-Glutamate → N-Acetyl-L-glutamate + CoA + H+ in the cytosol. N-acetylglutamate synthase (EC 2.3.1.1), no gene assigned.
- N-Acetyl-L-glutamate + ATP → N-Acetyl-L-glutamyl 5-phosphate + ADP in the cytosol. Acetylglutamate kinase (EC 2.7.2.8), encoded by argB.
- N-Acetyl-L-glutamate 5-semialdehyde + NADP+ + Phosphate ⇌ N-Acetyl-L-glutamyl 5-phosphate + H+ + NADPH in the cytosol. N-acetyl-g-glutamyl-phosphate reductase (EC 1.2.1.38), encoded by argC.
- N2-Acetyl-L-ornithine + 2-Oxoglutarate ⇌ N-Acetyl-L-glutamate 5-semialdehyde + L-Glutamate in the cytosol. Acetylornithine transaminase (EC 2.6.1.11), encoded by CKW03_RS04365.
- N-Acetyl-L-glutamate 5-semialdehyde + H2O → Acetate + L-Glutamate 5-semialdehyde in the cytosol. N-acetylornithine deacetylase, encoded by CKW03_RS16495.
- L-Glutamate 5-semialdehyde → 1-Pyrroline-5-carboxylate + H+ + H2O in the cytosol. L-glutamate 5-semialdehyde dehydratase (spontaneous), spontaneous (no gene).
- 1-Pyrroline-5-carboxylate + 2 H+ + NADPH → NADP+ + L-Proline in the cytosol. Pyrroline-5-carboxylate reductase (EC 1.5.1.2), encoded by proC.
- ATP + L-Glutamate → ADP + L-Glutamate 5-phosphate in the cytosol. Glutamate 5-kinase (EC 2.7.2.11), encoded by proB.
- L-Glutamate 5-phosphate + H+ + NADPH → L-Glutamate 5-semialdehyde + NADP+ + Phosphate in the cytosol. Glutamate-5-semialdehyde dehydrogenase (EC 1.2.1.41), encoded by CKW03_RS02000.
- 2-Oxoglutarate + Ornithine → L-Glutamate + L-Glutamate 5-semialdehyde in the cytosol. Ornithine transaminase (EC 2.6.1.13), encoded by CKW03_RS04365.
- 2 ATP + L-Glutamine + H2O + Bicarbonate → 2 ADP + Carbamoyl phosphate + L-Glutamate + 2 H+ + Phosphate in the cytosol. Carbamoyl-phosphate synthase (glutamine-hydrolysing) (EC 6.3.5.5), encoded by carA or carB or (carA and carB).
- 2-Oxoglutarate + Putrescine → 4-Aminobutanal + L-Glutamate in the cytosol. Putrescine Transaminase (EC 2.6.1.82), encoded by CKW03_RS04365.
- 4-Aminobutanal + H2O + NAD+ → 4-Aminobutanoate + 2 H+ + NADH in the cytosol. Aminobutyraldehyde dehydrogenase (EC 1.2.1.3), encoded by CKW03_RS00605.
- 4-Aminobutanoate + 2-Oxoglutarate → L-Glutamate + Succinic semialdehyde in the cytosol. 4-aminobutyrate transaminase (EC 2.6.1.19), encoded by hemL or lat.
- H2O + NAD+ + Succinic semialdehyde → 2 H+ + NADH + Succinate in the cytosol. Succinate-semialdehyde dehydrogenase (NAD) (EC 1.2.1.24), encoded by CKW03_RS04175.
- H2O + NADP+ + Succinic semialdehyde → 2 H+ + NADPH + Succinate in the cytosol. Succinate-semialdehyde dehydrogenase (NADP) (EC 1.2.1.79), encoded by CKW03_RS06760 or CKW03_RS04175.